MapMan bin: Multi-process regulation > Rop-GTPase regulatory system > guanine nucleotide dissociation inhibitor (RopGDI)
Species: Populus trichocarpa
Database: MapMan bin assignment (PLAZA 5.0)
Identifier: 27.4.4
Parent bin: Multi-process regulation > Rop-GTPase regulatory system

Genes assigned to this bin (6):
- LOC7455832 (rho GDP-dissociation inhibitor 1)
- LOC7455982 (rho GDP-dissociation inhibitor 1)
- LOC7458267 (rho GDP-dissociation inhibitor 1)
- LOC7461500 (rho GDP-dissociation inhibitor 1)
- LOC7463670 (rho GDP-dissociation inhibitor 1)
- LOC7488584 (rho GDP-dissociation inhibitor 1)
